5-phospho-alpha-D-ribose 1-diphosphate biosynthesis in Desulfomicrobium apsheronum

Class: Metabolic intermediate biosynthesis. Proteins placed by automatic annotation (unreviewed entries).

Sub-pathway: 5-phospho-alpha-D-ribose 1-diphosphate from D-ribose 5-phosphate (route I)
Step 1 of 1: ribose-phosphate diphosphokinase (EC 2.7.6.1). Genes: prs (SAMN04488082_102381, A0A1I3QLY9)
  D-ribose 5-phosphate + ATP = 5-phospho-alpha-D-ribose 1-diphosphate + AMP + H(+) [RHEA:15609]

Sub-pathway: 5-phospho-alpha-D-ribose 1-diphosphate from D-ribose 5-phosphate (route II)
Step 3 of 3: ribose 1,5-bisphosphate phosphokinase (EC 2.7.4.23). Genes: phnN (SAMN04488082_12231, A0A1I3Z3U0)
  alpha-D-ribose 1,5-bisphosphate + ATP = 5-phospho-alpha-D-ribose 1-diphosphate + ADP [RHEA:20109]

Not placed at a step:
Member: phosphopentomutase (EC 5.4.2.7). Genes: deoB (SAMN04488082_102348, A0A1I3QIA4)
  2-deoxy-alpha-D-ribose 1-phosphate = 2-deoxy-D-ribose 5-phosphate [RHEA:27658]
  alpha-D-ribose 1-phosphate = D-ribose 5-phosphate [RHEA:18793]
